Chromatin organisation > nucleosome remodeling > other chromatin remodeling activities > SSO1653-like group
Saccharum spontaneum, MapMan bin assignment (PLAZA 5.0)

Identifier: 12.4.8.2
Parent bin: Chromatin organisation > nucleosome remodeling > other chromatin remodeling activities
Child terms with annotated genes: Chromatin organisation > nucleosome remodeling > other chromatin remodeling activities > SSO1653-like group > chromatin remodeling factor (SHPRH) (4); Chromatin organisation > nucleosome remodeling > other chromatin remodeling activities > SSO1653-like group > chromatin remodeling factor (Mot1) (4); Chromatin organisation > nucleosome remodeling > other chromatin remodeling activities > SSO1653-like group > chromatin remodeling factor (ERCC6) (10)

Chromatin organisation > nucleosome remodeling > other chromatin remodeling activities > SSO1653-like group > chromatin remodeling factor (SHPRH) (4):
- Sspon.02G0000930-2C
- Sspon.03G0026490-1B
- Sspon.03G0026490-2C
- Sspon.03G0026490-3D

Chromatin organisation > nucleosome remodeling > other chromatin remodeling activities > SSO1653-like group > chromatin remodeling factor (Mot1) (4):
- Sspon.07G0000130-3D
- Sspon.07G0000170-1A
- Sspon.07G0000170-2B
- Sspon.07G0000170-3D

Chromatin organisation > nucleosome remodeling > other chromatin remodeling activities > SSO1653-like group > chromatin remodeling factor (ERCC6) (10):
Sspon.03G0018140-3C, Sspon.01G0044530-1B, Sspon.01G0021800-3D, Sspon.01G0044530-3D, Sspon.01G0044530-2C, Sspon.03G0018140-1P, Sspon.03G0018140-2B, Sspon.01G0021800-1A, Sspon.01G0021800-2C, Sspon.03G0018140-1A
